5-methoxycarbonylmethyl-2-thiouridine-tRNA biosynthesis in Papio anubis

Class: tRNA modification. Proteins placed by automatic annotation (unreviewed entries).

Member: molybdopterin-synthase adenylyltransferase (EC 2.7.7.80); molybdopterin synthase sulfurtransferase (EC 2.8.1.11). Genes: MOCS3 (A0A096N6H8)
  [molybdopterin-synthase sulfur-carrier protein]-C-terminal Gly-Gly + ATP + H(+) = [molybdopterin-synthase sulfur-carrier protein]-C-terminal Gly-Gly-AMP + diphosphate [RHEA:43616]
  [molybdopterin-synthase sulfur-carrier protein]-C-terminal Gly-Gly-AMP + S-sulfanyl-L-cysteinyl-[cysteine desulfurase] + AH2 = [molybdopterin-synthase sulfur-carrier protein]-C-terminal-Gly-aminoethanethioate + L-cysteinyl-[cysteine desulfurase] + A + AMP + 2 H(+) [RHEA:48612]
Member: tRNA carboxymethyluridine synthase (EC 2.3.1.311). Genes: ENSPANG00000019350.3 (A0A096MPS1)
  uridine(34) in tRNA + acetyl-CoA + S-adenosyl-L-methionine + H2O = 5-(carboxymethyl)uridine(34) in tRNA + 5'-deoxyadenosine + L-methionine + CoA + 2 H(+) [RHEA:61020]
Other members. Genes: ENSPANG00000011823.3 (A0A096MM04), ENSPANG00000025795.3 (A0A096N2K1), CTU2 (A0A096N2Q8), ENSPANG00000022729.3 (A0A096NWB2), ENSPANG00000025731.3 (A0A096P0Y2), CTU1 (A0A0A0MXD0), ENSPANG00000029962.2 (A0A2I3MB04)
